Vitamin E transport

Organism: Mus musculus
Source: Reactome R-MMU-8877627; GO: vitamin E metabolic process (GO:0042360)

Inferred computationally, by protein orthology, from the curated human pathway; names of forms and residue numbers follow that pathway's proteins.

References, PMID: 25262571, 26981194

Part of: Metabolism of fat-soluble vitamins

Steps:

Step 1. TTPA transports alpha-TOH from lysosomal membrane to plasma membrane
alpha-TOH [lysosomal membrane] → alpha-TOH [plasma membrane]
Catalysed by: TTPA [cytosol], lipid transfer activity
Where:
  alpha-TOH = (R,R,R)-alpha-tocopherol
References, PMID: 25262571, 7937827, 16024914, 26981194, 7832785, 7887897

Genes (1): Ttpa